IMP biosynthesis via salvage pathway in Hymenobacter fodinae

Class: Purine metabolism. Proteins placed by automatic annotation (unreviewed entries).

Sub-pathway: IMP from hypoxanthine
Step 1 of 1: hypoxanthine phosphoribosyltransferase (EC 2.4.2.8). Genes: hpt (EU556_09455, A0A4Z0P6D0)
  GMP + diphosphate = guanine + 5-phospho-alpha-D-ribose 1-diphosphate [RHEA:25424]
  IMP + diphosphate = hypoxanthine + 5-phospho-alpha-D-ribose 1-diphosphate [RHEA:17973]
